A KEGG organism pathway
Organism: Breoghania sp. L-A4 (Prokaryotes > Bacteria > Alphaproteobacteria > Breoghania)
Projected from a reference pathway through KEGG orthologs, so not all of it need apply to this organism.

Interactions and regulation (reference wiring, genes placed by orthology):
Key: -> activation, -| inhibition, => induced expression, =| repressed expression, --- binding, -+- dissociation, ..> indirect effect, -/- lost interaction, ... state change.
D1F64_19205 [cheR] -> D1F64_01265 [mcp] group (D1F64_01265 [mcp], D1F64_01295 [mcp], D1F64_02795 [mcp], D1F64_02935 [mcp], D1F64_02940 [mcp], D1F64_02945 [mcp], D1F64_02950 [mcp], D1F64_03885 [mcp], D1F64_07045 [mcp], D1F64_07960 [mcp], D1F64_08835 [mcp], D1F64_09860 [mcp], D1F64_14630 [mcp], D1F64_15245 [mcp], D1F64_16260 [mcp], D1F64_19555 [mcp], D1F64_21050 [mcp], D1F64_22875 [mcp]) (methylation, inhibition)
D1F64_01265 [mcp] group -> D1F64_19220 [cheW]
D1F64_19210 [cheB] -> D1F64_01265 [mcp] group (demethylation, inhibition)
D1F64_04295 [cheZ]/D1F64_04530 [cheZ] -| D1F64_04525 [cheY] group (D1F64_04525 [cheY], D1F64_05985 [cheY], D1F64_09910 [cheY], D1F64_19215 [cheY]) (dephosphorylation)
D1F64_04525 [cheY] group ..> the complex of fliN + fliM
the complex of fliN + fliM ..> D1F64_20005 [motA]
fliN -| D1F64_04525 [cheY] group (dephosphorylation)
D-Ribose -> D1F64_04435 [rbsB]/D1F64_06885 [rbsB]/D1F64_08350 [rbsB]
Dipeptide -> D1F64_22365 [dppA]

Genes:
D1F64_01265: HAMP domain-containing protein [K03406]
D1F64_01295: HAMP domain-containing protein [K03406]
D1F64_02795: chemotaxis protein [K03406]
D1F64_02935: methyl-accepting chemotaxis protein [K03406]
D1F64_02940: methyl-accepting chemotaxis protein [K03406]
D1F64_02945: methyl-accepting chemotaxis protein [K03406]
D1F64_02950: methyl-accepting chemotaxis protein [K03406]
D1F64_03885: PAS domain S-box protein [K03406]
D1F64_07045: HAMP domain-containing protein [K03406]
D1F64_07960: methyl-accepting chemotaxis protein [K03406]
D1F64_08835: methyl-accepting chemotaxis protein [K03406]
D1F64_09860: chemotaxis protein [K03406]
D1F64_14630: methyl-accepting chemotaxis protein [K03406]
D1F64_15245: HAMP domain-containing protein [K03406]
D1F64_16260: HAMP domain-containing protein [K03406]
D1F64_19555: methyl-accepting chemotaxis protein [K03406]
D1F64_21050: hypothetical protein [K03406]
D1F64_22875: HAMP domain-containing protein [K03406]
D1F64_04435: sugar ABC transporter substrate-binding protein [K10439]
D1F64_06885: ABC transporter substrate-binding protein [K10439]
D1F64_08350: sugar ABC transporter substrate-binding protein [K10439]
D1F64_22365: ABC transporter substrate-binding protein [K12368]
D1F64_19220: chemotaxis protein CheW [K03408]
D1F64_04525: response regulator [K03413]
D1F64_05985: response regulator [K03413]
D1F64_09910: response regulator [K03413]
D1F64_19215: response regulator [K03413]
D1F64_04295: hypothetical protein [K03414]
D1F64_04530: chemotaxis protein [K03414]
D1F64_19210: chemotaxis response regulator protein-glutamate methylesterase [K03412; EC 3.1.1.61, 3.5.1.44]
D1F64_19205: protein-glutamate O-methyltransferase CheR [K00575; EC 2.1.1.80]
fliM (D1F64_15730): flagellar motor switch protein FliM [K02416]
fliN (D1F64_13305): flagellar motor switch protein FliN [K02417]
fliN (D1F64_17540): flagellar motor switch protein FliN [K02417]
D1F64_20005: flagellar motor protein PomA [K02556]

This pathway is Bacterial chemotaxis - Breoghania sp. L-A4.
KEGG pathway brn02030
Class: Cellular Processes > Cell motility
